Pathway: Homologous recombination - Microbulbifer variabilis
KEGG pathway mvb03440
Organism: Microbulbifer variabilis (Prokaryotes > Bacteria > other Gammaproteobacteria > Microbulbifer)
Derived from the reference map by orthology, which does not show that the pathway is active here.
Only part of this genome's gene assignments is listed here.
Class: Genetic Information Processing > Replication and repair

Genes:
  pnp (MJO52_17095): polyribonucleotide nucleotidyltransferase [K00962; EC 2.7.7.8]
  ruvC (MJO52_03760): crossover junction endodeoxyribonuclease RuvC [K01159; EC 3.1.21.10]
  dnaB (MJO52_01570): replicative DNA helicase [K02314; EC 5.6.2.3]
  dnaG (MJO52_02050): DNA primase [K02316; EC 2.7.7.101]
  polA (MJO52_00300): DNA polymerase I [K02335; EC 2.7.7.7]
  dnaE (MJO52_06190): DNA polymerase III subunit alpha [K02337; EC 2.7.7.7]
  dnaN (MJO52_00010): DNA polymerase III subunit beta [K02338; EC 2.7.7.7]
  MJO52_05145: DNA polymerase III subunit chi [K02339; EC 2.7.7.7]
  holA (MJO52_16560): DNA polymerase III subunit delta [K02340; EC 2.7.7.7]
  MJO52_11640: DNA polymerase III subunit delta' [K02341; EC 2.7.7.7]
  dnaQ (MJO52_07865): DNA polymerase III subunit epsilon [K02342; EC 2.7.7.7]
  dnaX (MJO52_04090): DNA polymerase III subunit gamma\/tau [K02343; EC 2.7.7.7]
  ssb (MJO52_02720): single-strand DNA-binding protein [K03111]
  ruvB (MJO52_03770): Holliday junction branch migration DNA helicase RuvB [K03551; EC 5.6.2.4]
  recA (MJO52_15305): recombination protein RecA [K03553]
  recO (MJO52_14585): DNA repair protein RecO (recombination protein O) [K03584]
  recF (MJO52_00015): DNA replication and repair protein RecF [K03629]
  recN (MJO52_17490): DNA repair protein RecN (Recombination protein N) [K03631]
  recQ (MJO52_07165): DNA helicase RecQ [K03654; EC 5.6.2.4]
  recG (MJO52_20935): ATP-dependent DNA helicase RecG [K03655; EC 5.6.2.4]
  MJO52_13640: ATP-dependent helicase [K03657; EC 5.6.2.4]
  uvrD (MJO52_21060): DNA helicase II [K03657; EC 5.6.2.4]
  MJO52_20650: primosomal protein N' [K04066; EC 5.6.2.4]
  recR (MJO52_04100): recombination protein RecR [K06187]
  recJ (MJO52_14795): single-stranded-DNA-specific exonuclease [K07462; EC 3.1.-.-]
